DNA replication in Actinobacillus ureae ATCC 25976

Class: Genetic information processing. Proteins placed by automatic annotation (unreviewed entries).

Member: ribonucleoside-diphosphate reductase (EC 1.17.4.1). Genes: HMPREF0027_1513 (E8KI46)
  a 2'-deoxyribonucleoside 5'-diphosphate + [thioredoxin]-disulfide + H2O = a ribonucleoside 5'-diphosphate + [thioredoxin]-dithiol [RHEA:23252]
Other members. Genes: nrdB (HMPREF0027_1514, E8KI47), HMPREF0027_1835 (E8KJ18)
